beta-Lactam resistance - Streptomyces lividans
KEGG pathway slv01501
Organism: Streptomyces lividans (Prokaryotes > Bacteria > Actinomycetota > Streptomyces)
Projected from a reference pathway through KEGG orthologs, so not all of it need apply to this organism.
Class: Human Diseases > Drug resistance: antimicrobial

The beta-lactam antibiotics are the most widely used group of antibiotics, which exert their effect by interfering with the structural crosslinking of peptidoglycans in bacterial cell walls. Over the past decades, a rapid increase in the number of beta-lactam-resistant clinical isolates is observed. Bacterial resistance to beta-lactam antibiotics can be achieved by any of the following strategies: producing inactivating enzymes called beta-lactamases, altering the beta-lactam targets of penicillin-binding proteins (PBPs), reducing transport of beta-lactams into the periplasmic space via changes in porins, and using the mechanisms for exclusion of beta-lactams by way of efflux pumps. Resistance may result from intrinsic properties of organisms, through gene mutations, and through plasmid- and transposon-specified genes.

Interactions and regulation (reference wiring, genes placed by orthology)
Key: -> activation, -| inhibition, => induced expression, =| repressed expression, --- binding, -+- dissociation, ..> indirect effect, -/- lost interaction, ... state change.
SLIV_19430 [penP]/SLIV_33000 [penP]/SLIV_37420 [penP] -| beta-Lactam antibiotics
beta-Lactam antibiotics -| SLIV_13190 [mrcA]; SLIV_24635 [mrdA]; SLIV_27255 [ftsI]
beta-Lactam antibiotics -> appD group (appD, appF, SLIV_12795 [oppA], SLIV_12790 [oppB], SLIV_12785 [oppC]) (indirect effect)
beta-Lactam antibiotics -> SLIV_15375 [blaR1]
appD group -> SLIV_06645 [nagZ] group (SLIV_06645 [nagZ], SLIV_07985 [nagZ], SLIV_12190 [nagZ], SLIV_23880 [nagZ]) (indirect effect)

Genes
SLIV_06645: hydrolase [K01207; EC 3.2.1.52]
SLIV_07985: hydrolase [K01207; EC 3.2.1.52]
SLIV_12190: sugar hydrolase [K01207; EC 3.2.1.52]
SLIV_23880: beta-N-acetylglucosaminidase [K01207; EC 3.2.1.52]
SLIV_12795: peptide transport system peptide-binding protein [K15580]
SLIV_12790: peptide transport system integral membrane protein [K15581]
SLIV_12785: peptide transport system integral membrane protein [K15582]
appD (SLIV_12780): Oligopeptide transport ATP-binding protein AppD [K15583]
appF (SLIV_12775): Oligopeptide transport ATP-binding protein AppF [K10823]
SLIV_15375: integral membrane protein [K02172]
SLIV_19430: secreted beta-lactamase [K17836; EC 3.5.2.6]
SLIV_33000: beta-lactamase [K17836; EC 3.5.2.6]
SLIV_37420: beta-lactamase [K17836; EC 3.5.2.6]
SLIV_13190: penicillin-binding protein [K05366; EC 2.4.99.28, 3.4.16.4]
SLIV_24635: penicillin-binding protein 2 [K05515; EC 3.4.16.4]
SLIV_27255: FtsI [K03587; EC 3.4.16.4]
